L-alanine degradation via dehydrogenase pathway in Polynucleobacter brandtiae

Class: Amino-acid degradation. Proteins placed by automatic annotation (unreviewed entries).

Sub-pathway: NH(3) and pyruvate from L-alanine
Step 1 of 1: alanine dehydrogenase (EC 1.4.1.1). Genes: B0G85_1720 (A0A2M8VJE7)
  L-alanine + NAD(+) + H2O = pyruvate + NH4(+) + NADH + H(+) [RHEA:18405]
